Organism: Actinacidiphila paucisporea. Proteins placed by automatic annotation (unreviewed entries).

Sub-pathway: D-glyceraldehyde 3-phosphate and glycerone phosphate from D-glucose
Step 2 of 4: glucose-6-phosphate isomerase (EC 5.3.1.9). Genes: pgi (SAMN05216499_106116, A0A1M7DN10)
  alpha-D-glucose 6-phosphate = beta-D-fructose 6-phosphate [RHEA:11816]
Step 3 of 4: diphosphate--fructose-6-phosphate 1-phosphotransferase (EC 2.7.1.90). Genes: pfp (SAMN05216499_106253, A0A1M7E193)
  beta-D-fructose 6-phosphate + diphosphate = beta-D-fructose 1,6-bisphosphate + phosphate + H(+) [RHEA:13613]
Step 3 of 4: 6-phosphofructokinase (EC 2.7.1.11). Genes: pfkA (SAMN05216499_12867, A0A1M7Q2F6), pfkA (SAMN05216499_13714, A0A1M7QL67)
  beta-D-fructose 6-phosphate + ATP = beta-D-fructose 1,6-bisphosphate + ADP + H(+) [RHEA:16109]
Step 4 of 4: fructose-bisphosphate aldolase (EC 4.1.2.13). Genes: SAMN05216499_1364 (A0A1M7QJF5)
  beta-D-fructose 1,6-bisphosphate = D-glyceraldehyde 3-phosphate + dihydroxyacetone phosphate [RHEA:14729]

Sub-pathway: D-glyceraldehyde 3-phosphate from glycerone phosphate
Step 1 of 1: triose-phosphate isomerase (EC 5.3.1.1). Genes: tpiA (SAMN05216499_106119, A0A1M7DMF0)
  D-glyceraldehyde 3-phosphate = dihydroxyacetone phosphate [RHEA:18585]

Sub-pathway: pyruvate from D-glyceraldehyde 3-phosphate
Step 2 of 5: phosphoglycerate kinase (EC 2.7.2.3). Genes: pgk (SAMN05216499_106120, A0A1M7DMJ4)
  (2R)-3-phosphoglycerate + ATP = (2R)-3-phospho-glyceroyl phosphate + ADP [RHEA:14801]
Step 3 of 5: phosphoglycerate mutase (2,3-diphosphoglycerate-dependent) (EC 5.4.2.11); phosphoglycerate mutase (2,3-diphosphoglycerate-independent) (EC 5.4.2.12). Genes: gpmA (SAMN05216499_12283, A0A1M7PBQ5)
  (2R)-2-phosphoglycerate = (2R)-3-phosphoglycerate [RHEA:15901]
Step 4 of 5: phosphopyruvate hydratase (EC 4.2.1.11). Genes: eno (SAMN05216499_107196, A0A1M7F5J0), eno (SAMN05216499_119101, A0A1M7NQ86)
  (2R)-2-phosphoglycerate = phosphoenolpyruvate + H2O [RHEA:10164]
Step 5 of 5: pyruvate kinase (EC 2.7.1.40). Genes: SAMN05216499_106156 (A0A1M7DRB6), SAMN05216499_13718 (A0A1M7QLE2)
  pyruvate + ATP = phosphoenolpyruvate + ADP + H(+) [RHEA:18157]

Pathway: glycolysis (carbohydrate degradation) in Actinacidiphila paucisporea.
